Pathway: IL-17 signaling pathway - Phyllostomus hastatus (greater spear-nosed bat)
KEGG pathway phas04657
Organism: Phyllostomus hastatus (greater spear-nosed bat) (Eukaryotes > Animals > Mammals > Chiroptera)
Projected from a reference pathway through KEGG orthologs, so not all of it need apply to this organism.
Class: Organismal Systems > Immune system

Interactions and regulation (reference wiring, genes placed by orthology)
- Key: -> activation, -| inhibition, => induced expression, =| repressed expression, --- binding, -+- dissociation, ..> indirect effect, -/- lost interaction, ... state change.
- the complex of IL17RA + IL17RB -> TRADD; the complex of TRAF6 + TRAF3IP2
- TRADD -> FADD
- FADD -> CASP3/CASP8
- the complex of TRAF6 + TRAF3IP2 -> NFKB1/RELA; FOS group (FOS, FOSB, JUN, JUND, FOSL1) (indirect effect)
- FOS group => IL4; IL5; IL13; CCL17; 123817234 [CCL11]
- NFKB1/RELA => IL4; IL5; IL13; CCL17; 123817234 [CCL11]
- TRAF3IP2 -> IL17A; IL17RA
- IL17A -> the complex of IL17RA + IL17RC
- the complex of IL17RA + IL17RC -> MAPK1/MAPK3; GSK3B (indirect effect)
- the complex of IL17RA + IL17RC --- TRAF3IP2
- TRAF3IP2 -> the complex of TRAF5 + TRAF2
- TRAF3IP2 -> TRAF6 (ubiquitination)
- TRAF6 -> the complex of MAP3K7 + TAB3 + TAB2; CEBPB
- TRAF6 -> MAPK12 group (MAPK12, MAPK11, MAPK13, MAPK14, MAPK10, MAPK9, MAPK8, MAPK1, MAPK3, MAPK6, MAPK4, MAPK7, MAPK15) (indirect effect)
- the complex of MAP3K7 + TAB3 + TAB2 -> the complex of IKBKB + CHUK + IKBKG (phosphorylation)
- the complex of IKBKB + CHUK + IKBKG phosphorylates NFKBIA
- MAPK12 group -> FOS group
- FOS group => 123831057 [CXCL1_2_3]/123831238 [CXCL1_2_3]; CXCL6; CXCL8/123831253 [IL8]; CXCL10; 123817409 [CCL2]; CCL20; IL6; TNF; PTGS2; CSF3; CSF2; MUC5AC/MUC5B; S100A8; S100A9; LCN2; MMP1; 123805510 [MMP3]; MMP9; MMP13
- CEBPB => 123831057 [CXCL1_2_3]/123831238 [CXCL1_2_3]; CXCL6; CXCL8/123831253 [IL8]; CXCL10; 123817409 [CCL2]; CCL20; IL6; TNF; PTGS2; CSF3; CSF2; MUC5AC/MUC5B; S100A8; S100A9; LCN2; MMP1; 123805510 [MMP3]; MMP9; MMP13
- the complex of TRAF5 + TRAF2 -> ELAVL1
- the complex of TRAF5 + TRAF2 -| SRSF1
- GSK3B -| CEBPB (phosphorylation)
- MAPK1/MAPK3 -| CEBPB (phosphorylation)
- TRAF3 -| the complex of IL17RA + IL17RC
- the complex of TNFAIP3 + ANAPC5 -| TRAF6
- the complex of TNFAIP3 + ANAPC5 --- the complex of IL17RA + IL17RC
- TBK1 -| TRAF3IP2 (phosphorylation)
- NFKB1/RELA => 123831057 [CXCL1_2_3]/123831238 [CXCL1_2_3]; CXCL6; CXCL8/123831253 [IL8]; CXCL10; 123817409 [CCL2]; CCL20; IL6; TNF; PTGS2; CSF3; CSF2; MUC5AC/MUC5B; S100A8; S100A9; LCN2; MMP1; 123805510 [MMP3]; MMP9; MMP13
- NFKB1/RELA -+- NFKBIA
- IL17F -> the complex of IL17RA + IL17RC
- TRAF4 -| TRAF3IP2
- IKBKE -> TRAF3IP2 (phosphorylation)
- USP25 -| TRAF6; the complex of TRAF5 + TRAF2
- IL17C -> the complex of IL17RA + IL17RE
- the complex of IL17RA + IL17RE -> the complex of TRAF6 + TRAF3IP2
- the complex of TRAF6 + TRAF3IP2 -> NFKB1/RELA; FOS group (indirect effect)
- FOS group => IL1B; IFNG
- NFKB1/RELA => IL1B; IFNG
- IL17B -> IL17RB
- IL17RB -> the complex of TRAF6 + TRAF3IP2
- the complex of TRAF6 + TRAF3IP2 -> NFKB1/RELA; FOS group (indirect effect)

Genes
- MMP1 (123805463): matrix metalloproteinase-1 (interstitial collagenase) [K01388; EC 3.4.24.7]
- 123805510: stromelysin-1-like [K01394; EC 3.4.24.17]
- MMP9 (123815340): matrix metalloproteinase-9 [K01403; EC 3.4.24.35]
- CASP3 (123807416): caspase-3 [K02187; EC 3.4.22.56]
- FADD (123829338): FAS-associated death domain protein [K02373]
- NFKB1 (123806785): nuclear factor NF-kappa-B p105 subunit isoform X1 [K02580]
- GSK3B (123827255): glycogen synthase kinase-3 beta isoform X1 [K03083; EC 2.7.11.26]
- TNF (123810433): tumor necrosis factor isoform X1 [K03156]
- TRADD (123806080): tumor necrosis factor receptor type 1-associated DEATH domain protein [K03171]
- TRAF2 (123823598): TNF receptor-associated factor 2 isoform X1 [K03173; EC 2.3.2.27]
- TRAF3 (123808159): TNF receptor-associated factor 3 isoform X1 [K03174]
- TRAF6 (123809979): TNF receptor-associated factor 6 [K03175; EC 2.3.2.27]
- ANAPC5 (123823167): anaphase-promoting complex subunit 5 isoform X1 [K03352]
- HSP90AA1 (123808632): heat shock protein HSP 90-alpha [K04079]
- HSP90AB1 (123821362): heat shock protein HSP 90-beta [K04079]
- MAPK1 (123806569): mitogen-activated protein kinase 1 [K04371; EC 2.7.11.24]
- MAPK3 (123825523): mitogen-activated protein kinase 3 [K04371; EC 2.7.11.24]
- FOS (123808226): proto-oncogene c-Fos [K04379]
- CASP8 (123824482): caspase-8 isoform X1 [K04398; EC 3.4.22.61]
- TAB2 (123821688): TGF-beta-activated kinase 1 and MAP3K7-binding protein 2 isoform X1 [K04404]
- MAP3K7 (123821751): mitogen-activated protein kinase kinase kinase 7 isoform X1 [K04427; EC 2.7.11.25]
- MAPK10 (123806902): mitogen-activated protein kinase 10 isoform X1 [K04440; EC 2.7.11.24]
- MAPK9 (123807193): mitogen-activated protein kinase 9 isoform X1 [K04440; EC 2.7.11.24]
- MAPK8 (123820887): mitogen-activated protein kinase 8 isoform X1 [K04440; EC 2.7.11.24]
- MAPK12 (123816206): mitogen-activated protein kinase 12 [K04441; EC 2.7.11.24]
- MAPK11 (123816247): mitogen-activated protein kinase 11 isoform X1 [K04441; EC 2.7.11.24]
- MAPK13 (123822258): mitogen-activated protein kinase 13 [K04441; EC 2.7.11.24]
- MAPK14 (123822259): mitogen-activated protein kinase 14 isoform X1 [K04441; EC 2.7.11.24]
- JUN (123831409): transcription factor AP-1 [K04448]
- JUND (123828464): transcription factor jun-D [K04449]
- MAPK7 (123809287): mitogen-activated protein kinase 7 [K04464; EC 2.7.11.24]
- CHUK (123828668): inhibitor of nuclear factor kappa-B kinase subunit alpha isoform X1 [K04467; EC 2.7.11.10]
- FOSL1 (123829606): fos-related antigen 1 [K04502]
- IL1B (123811854): interleukin-1 beta [K04519]
- IFNG (123812973): interferon gamma [K04687]
- NFKBIA (123825207): NF-kappa-B inhibitor alpha [K04734]
- RELA (123829518): transcription factor p65 [K04735]
- IL17RA (123818790): interleukin-17 receptor A [K05164]
- IL17RB (123814581): interleukin-17 receptor B isoform X1 [K05165]
- IL17RC (123814367): interleukin-17 receptor C isoform X1 [K05166]
- IL17RE (123814558): interleukin-17 receptor E isoform X1 [K05168]
- IL6 (123811876): interleukin-6 isoform X1 [K05405]
- TBK1 (123812878): serine/threonine-protein kinase TBK1 isoform X1 [K05410; EC 2.7.11.10]
- CSF3 (123817183): granulocyte colony-stimulating factor [K05423]
- CSF2 (123811909): granulocyte-macrophage colony-stimulating factor [K05427]
- IL5 (123812946): interleukin-5 [K05428]
- IL4 (123812938): interleukin-4 [K05430]
- IL13 (123812450): interleukin-13 [K05435]
- IL17A (123821313): interleukin 17A [K05489]
- IL17B (123812415): interleukin 17B [K05490]
- IL17C (123806101): interleukin 17C [K05491]
- IL17D (123822696): interleukin 17D [K05492]
- IL17F (123821460): interleukin 17F [K05494]
- 123831057: growth-regulated protein homolog [K05505]
- 123831238: growth-regulated protein homolog [K05505]
- CXCL6 (123831224): C-X-C motif chemokine 5/6 [K05506]
- MAPK6 (123808364): mitogen-activated protein kinase 6 [K06855; EC 2.7.11.24]
- MAPK4 (123826256): mitogen-activated protein kinase 4 isoform X1 [K06855; EC 2.7.11.24]
- IKBKB (123807522): inhibitor of nuclear factor kappa-B kinase subunit beta isoform X1 [K07209; EC 2.7.11.10]
- IKBKG (123823081): NF-kappa-B essential modulator isoform X1 [K07210]
- IKBKE (123820660): inhibitor of nuclear factor kappa-B kinase subunit epsilon isoform X1 [K07211; EC 2.7.11.10]
- MMP13 (123805472): matrix metalloproteinase-13 (collagenase 3) [K07994; EC 3.4.24.-]
- FOSB (123822975): protein fosB [K09029]
- HSP90B1 (123810694): endoplasmin [K09487]
- TRAF4 (123817690): TNF receptor-associated factor 4 [K09848]
- TRAF5 (123818527): TNF receptor-associated factor 5 [K09849]
- CXCL8 (123831231): interleukin-8 [K10030]
- 123831253: C-X-C motif chemokine 15-like [K10030]
- CEBPB (123815375): CCAAT/enhancer-binding protein beta [K10048]
- USP25 (123826874): ubiquitin carboxyl-terminal hydrolase 25 [K11849; EC 3.4.19.12]
- TNFAIP3 (123822086): tumor necrosis factor, alpha-induced protein 3 [K11859; EC 3.4.19.12]
- PTGS2 (123818377): prostaglandin G/H synthase 2 [K11987; EC 1.14.99.1]
- CXCL10 (123831223): C-X-C motif chemokine 10 [K12671]
- TAB3 (123830057): TAK1-binding protein 3 [K12793]
- SRSF1 (123816864): serine/arginine-rich splicing factor 1 [K12890]
- ELAVL1 (123826541): ELAV-like protein 1 [K13088]
- MUC5AC (123807281): LOW QUALITY PROTEIN: mucin-5AC [K13908]
- MUC5B (123807311): LOW QUALITY PROTEIN: mucin-5B [K13908]
- 123817409: C-C motif chemokine 2 [K14624]
- CCL20 (123829380): C-C motif chemokine 20 [K14625]
- 123817234: C-C motif chemokine 11 [K16597]
- MAPK15 (123832956): LOW QUALITY PROTEIN: mitogen-activated protein kinase 15 [K19603; EC 2.7.11.24]
- CCL17 (123806130): C-C motif chemokine 17 [K21083]
- TRAF3IP2 (123821640): adaptor protein CIKS [K21124]
- S100A8 (123804601): protein S100-A8 [K21127]
- S100A9 (123804464): protein S100-A9 [K21128]
- LCN2 (123823506): lipocalin 2 [K21129]
